LPS lipid A biosynthesis in Streptomonospora nanhaiensis

Class: Bacterial outer membrane biogenesis. Proteins placed by automatic annotation (unreviewed entries).

Member: UDP-N-acetylglucosamine diphosphorylase (EC 2.7.7.23); glucosamine-1-phosphate N-acetyltransferase (EC 2.3.1.157). Genes: glmU (HNR12_002434, A0A853BND5)
  N-acetyl-alpha-D-glucosamine 1-phosphate + UTP + H(+) = UDP-N-acetyl-alpha-D-glucosamine + diphosphate [RHEA:13509]
  alpha-D-glucosamine 1-phosphate + acetyl-CoA = N-acetyl-alpha-D-glucosamine 1-phosphate + CoA + H(+) [RHEA:13725]
